Lysine biosynthesis in Acinetobacter variabilis
Subsystem of 70346.7 (emmamglass/ProbioticsAndWomensHealth), a genome-scale metabolic model of Acinetobacter variabilis. It holds 11 reactions and 15 genes.
The model file names no subsystems; reactions are grouped by the subsystem or pathway that their identifiers have in BiGG, VMH, KEGG or MetaCyc, so a group may be only a fragment of its pathway.
Gene identifiers with a prefix, such as alw:FOB21_15510, appear to be sequence matches in KEGG and can belong to other species.

reaction | equation | compartment | EC | gene rule | PMID
N-Succinyl-L-2,6-Diaminoheptanedioate:2-Oxoglutarate Amino-Transferase | N-Succinyl-L-2,6-diaminopimelate + 2-Oxoglutarate <=> N-Succinyl-L-2-amino-6-oxopimelate + L-Glutamate | cytosol | 2.6.1.17 | alw:FOB21_15510 or asj:AsACE_CH01790 | -
2-Aminoadipic Aminotransferase | L-2-Aminoadipate + 2-Oxoglutarate <=> 2-Oxoadipate + L-Glutamate | cytosol | 2.6.1.39 | ctm:Cabther_A1999 or cck:Ccar_08480 | -
Succinyl-Coa:2,3,4,5-Tetrahydropyridine-2,6-Dicarboxylate N-Succinyltransferase | H2O + Succinyl-CoA + tetrahydrodipicolinate <=> N-Succinyl-L-2-amino-6-oxopimelate + CoA | cytosol | 2.3.1.117 | asj:AsACE_CH01919 | -
N-Succinyl-LL-2,6-diaminoheptanedioate amidohydrolase | N-Succinyl-L-2,6-diaminopimelate + H2O <=> LL-2,6-Diaminopimelate + Succinate | cytosol | 3.5.1.18 | alw:FOB21_06005 | -
DAPE | LL-2,6-Diaminopimelate <=> meso-2,6-Diaminopimelate | cytosol | 5.1.1.7 | alw:FOB21_05225 | -
Udp-N-Acetylmuramoyl-L-Alanyl-D-Glutamate:(L)-Meso-2,6-Diaminoheptanedioate Gamma-Ligase (Adp-Forming) | meso-2,6-Diaminopimelate + ATP + UDP-N-acetylmuramoyl-L-alanyl-D-glutamate => UDP-N-acetylmuramoyl-L-alanyl-D-gamma-glutamyl-meso-2-6-diaminopimelate + ADP + Phosphate + H+ | cytosol | 6.3.2.13 | asj:AsACE_CH02607 | -
UDP-N-acetylmuramoyl-L-alanyl-D-glutamyl-meso-2,6-diaminopimeloyl-D-alanyl-D-alanine synthetase | Ala-Ala + UDP-N-acetylmuramoyl-L-alanyl-D-gamma-glutamyl-meso-2-6-diaminopimelate + ATP <=> UDP-N-acetylmuramoyl-L-alanyl-D-glutamyl-6-carboxy-L-lysyl-D-alanyl- D-alanine + ADP + Phosphate + H+ | cytosol | 6.3.2.10, 6.3.2.15 | hmo:HM1_1592 or alw:FOB21_08105 or halk:CUU95_12670 or net:Neut_0908 | -
DAP-decarboxylase | H+ + meso-2,6-Diaminopimelate => CO2 + L-Lysine | cytosol | 4.1.1.20 | asj:AsACE_CH01987 | -
(S)-2,3,4,5-tetrahydropyridine-2,6-dicarboxylate:NAD(P)+ oxidoreductase | tetrahydrodipicolinate + NAD <=> Dihydrodipicolinate + NADH + H+ | cytosol | 1.3.1.26 | aid:CTZ23_14970 | -
(S)-2,3,4,5-tetrahydropyridine-2,6-dicarboxylate:NAD(P)+ oxidoreductase | NADP + tetrahydrodipicolinate <=> NADPH + H+ + Dihydrodipicolinate | cytosol | 1.3.1.26 | aid:CTZ23_14970 | -
Acetyl-CoA:L-2,3,4,5-tetrahydrodipicolinate N2-acetyltransferase | H2O + Acetyl-CoA + tetrahydrodipicolinate <=> L-2-Acetamido-6-oxopimelate + CoA | cytosol | 2.3.1.89 | fre:Franean1_5884 | -

Genes: alw:FOB21_15510, asj:AsACE_CH01790, hmo:HM1_1592, alw:FOB21_08105, halk:CUU95_12670, net:Neut_0908, asj:AsACE_CH02607, alw:FOB21_06005, aid:CTZ23_14970, alw:FOB21_05225, ctm:Cabther_A1999, cck:Ccar_08480, asj:AsACE_CH01987, asj:AsACE_CH01919, fre:Franean1_5884